Type II secretion/Type IV pili in Roseitalea porphyridii MA7-20

Genome GCF_004331955.1 (Alphaproteobacteria); 1 of 27 orthologous groups present.

- PilJ, PilJ domain of type IV pilus chemoreceptor PilJ (COG6004): E0E05_RS02085 (WP_158629249.1, 424 aa)
Not found in this genome: EpsS (COG6003), FimT (COG4970), GspC (COG3031), GspD (COG1450), GspE (COG2804), GspF (COG1459), GspL (COG4972), GspM (COG3166), GspN (COG6001), GspO (COG1989), GspO (COG2165), GspS (COG6002), ComE (COG4796), PulJ (COG4795), PilO (COG3167), FimV (COG3170), PilA (COG4969), PilE (COG4968), PilF (COG3063), PilT (COG2805), PilV (COG4967), PilW (COG4966), PilX (COG4726), PilY1 (COG3419), PilX2 (COG6006), PilY2 (COG6005)
